# Carbon fixation in photosynthetic organisms - Flavivirga abyssicola
KEGG pathway fay00710
Organism: Flavivirga abyssicola (Prokaryotes > Bacteria > Bacteroidota > Flavivirga)
Derived from the reference map by orthology, which does not show that the pathway is active here.
Class: Metabolism > Energy metabolism

CAM (Crassulacean acid metabolism), dark (module M00168, complete in this genome)
1) Phosphoenolpyruvate + CO2 => Oxaloacetate. Orthophosphate + Oxaloacetate <=> H2O + Phosphoenolpyruvate + CO2 (R00345, EC 4.1.1.31). Catalysed by phosphoenolpyruvate carboxylase: Q4Q34_08955.
2) Oxaloacetate => (S)-Malate. (S)-Malate + NAD+ <=> Oxaloacetate + NADH + H+ (R00342, EC 1.1.1.37). Catalysed by malate dehydrogenase: mdh (Q4Q34_11765).

CAM (Crassulacean acid metabolism), light (module M00169, complete in this genome)
1) (S)-Malate <=> Pyruvate + CO2. (S)-Malate + NADP+ <=> Pyruvate + CO2 + NADPH + H+ (R00216, EC 1.1.1.40). Catalysed by malate dehydrogenase (oxaloacetate-decarboxylating)(NADP+): Q4Q34_09670.
2) Pyruvate => Phosphoenolpyruvate. ATP + Pyruvate + Orthophosphate <=> AMP + Phosphoenolpyruvate + Diphosphate (R00206, EC 2.7.9.1). Catalysed by pyruvate, orthophosphate dikinase: ppdK (Q4Q34_13090).

Reductive pentose phosphate cycle (Calvin cycle) (module M00165, partly present)
1) CO2 + D-Ribulose 1,5-bisphosphate => 3-Phospho-D-glycerate. Reaction R00024. No gene is listed for this step.
2) 3-Phospho-D-glycerate => 3-Phospho-D-glyceroyl phosphate. ATP + 3-Phospho-D-glycerate <=> ADP + 3-Phospho-D-glyceroyl phosphate (R01512, EC 2.7.2.3). Catalysed by phosphoglycerate kinase: Q4Q34_07215.
3) 3-Phospho-D-glyceroyl phosphate => D-Glyceraldehyde 3-phosphate. D-Glyceraldehyde 3-phosphate + Orthophosphate + NAD+ <=> 3-Phospho-D-glyceroyl phosphate + NADH + H+ (R01061, EC 1.2.1.12). Catalysed by glyceraldehyde 3-phosphate dehydrogenase (phosphorylating): Q4Q34_00050, gap (Q4Q34_02470), gap (Q4Q34_18165).
4) D-Glyceraldehyde 3-phosphate <=> Glycerone phosphate (R01015, EC 5.3.1.1). Catalysed by triosephosphate isomerase (TIM): tpiA (Q4Q34_13690).
5) D-Glyceraldehyde 3-phosphate + Glycerone phosphate => D-Fructose 1,6-bisphosphate. D-Fructose 1,6-bisphosphate <=> Glycerone phosphate + D-Glyceraldehyde 3-phosphate (R01068, EC 4.1.2.13). Catalysed by fructose-bisphosphate aldolase, class II: fbaA (Q4Q34_02885).
6) D-Fructose 1,6-bisphosphate => D-Fructose 6-phosphate. D-Fructose 1,6-bisphosphate + H2O <=> D-Fructose 6-phosphate + Orthophosphate (R00762, EC 3.1.3.11). Catalysed by fructose-1,6-bisphosphatase I: fbp (Q4Q34_08835).
7) D-Fructose 6-phosphate + D-Glyceraldehyde 3-phosphate <=> D-Erythrose 4-phosphate + D-Xylulose 5-phosphate (R01067, EC 2.2.1.1). Catalysed by transketolase: Q4Q34_10765.
8) D-Erythrose 4-phosphate + Glycerone phosphate => Sedoheptulose 1,7-bisphosphate. Sedoheptulose 1,7-bisphosphate <=> Glycerone phosphate + D-Erythrose 4-phosphate (R01829, EC 4.1.2.13). Catalysed by fructose-bisphosphate aldolase, class II: fbaA.
9) From the product of step 7: D-Erythrose 4-phosphate + D-Fructose 6-phosphate => Sedoheptulose 7-phosphate + D-Glyceraldehyde 3-phosphate. Sedoheptulose 7-phosphate + D-Glyceraldehyde 3-phosphate <=> D-Erythrose 4-phosphate + D-Fructose 6-phosphate (R08575, EC 2.2.1.2). Catalysed by transaldolase: fsa (Q4Q34_10770).
10) From the product of step 8: Sedoheptulose 1,7-bisphosphate => Sedoheptulose 7-phosphate. Reaction R01845. No gene is listed for this step.
11) Sedoheptulose 7-phosphate + D-Glyceraldehyde 3-phosphate <=> D-Ribose 5-phosphate + D-Xylulose 5-phosphate (R01641, EC 2.2.1.1). Catalysed by transketolase: Q4Q34_10765.
12) D-Ribose 5-phosphate <=> D-Ribulose 5-phosphate (R01056, EC 5.3.1.6). Catalysed by ribose 5-phosphate isomerase B: rpiB (Q4Q34_07415).
13) From the product of step 11: D-Xylulose 5-phosphate => D-Ribulose 5-phosphate. D-Ribulose 5-phosphate <=> D-Xylulose 5-phosphate (R01529, EC 5.1.3.1). Catalysed by ribulose-phosphate 3-epimerase: rpe (Q4Q34_02945).
14) D-Ribulose 5-phosphate => D-Ribulose 1,5-bisphosphate. Reaction R01523. No gene is listed for this step.

Further reactions
  Oxaloacetate => Phosphoenolpyruvate. ATP + Oxaloacetate <=> ADP + Phosphoenolpyruvate + CO2 (R00341, EC 4.1.1.49). Catalysed by phosphoenolpyruvate carboxykinase (ATP): pckA (Q4Q34_05225), pckA (Q4Q34_14530).

Modules complete in this genome
  CAM (Crassulacean acid metabolism), dark (M00168)
  CAM (Crassulacean acid metabolism), light (M00169)
